Pathway: Homologous recombination - Kaistia sp. 32K
KEGG pathway kai03440
Organism: Kaistia sp. 32K (Prokaryotes > Bacteria > Alphaproteobacteria > Kaistia)
Derived from the reference map by orthology, which does not show that the pathway is active here.
Class: Genetic Information Processing > Replication and repair

Homologous recombination (HR) is essential for the accurate repair of DNA double-strand breaks (DSBs), potentially lethal lesions. HR takes place in the late S-G2 phase of the cell cycle and involves the generation of a single-stranded region of DNA, followed by strand invasion, formation of a Holliday junction, DNA synthesis using the intact strand as a template, branch migration and resolution. It is investigated that RecA/Rad51 family proteins play a central role. The breast cancer susceptibility protein Brca2 and the RecQ helicase BLM (Bloom syndrome mutated) are tumor suppressors that maintain genome integrity, at least in part, through HR.

## Genes
- recJ (K32_22050): single-stranded-DNA-specific exonuclease RecJ [K07462; EC 3.1.-.-]
- K32_18220: single-stranded DNA-binding protein [K03111]
- K32_48370: hypothetical protein [K03111]
- recF (K32_46570): DNA replication and repair protein RecF [K03629]
- recO (K32_15090): DNA repair protein RecO [K03584]
- recR (K32_48110): recombination protein RecR [K06187]
- recA (K32_29550): protein RecA [K03553]
- polA (K32_45670): DNA polymerase I [K02335; EC 2.7.7.7]
- ruvA (K32_35570): Holliday junction ATP-dependent DNA helicase RuvA [K03550]
- ruvB (K32_35560): Holliday junction ATP-dependent DNA helicase RuvB [K03551; EC 5.6.2.4]
- ruvC (K32_35580): crossover junction endodeoxyribonuclease RuvC [K01159; EC 3.1.21.10]
- K32_22230: ATP-dependent DNA helicase RecG [K03655; EC 5.6.2.4]
- dnaE1 (K32_23020): DNA-directed DNA polymerase [K02337; EC 2.7.7.7]
- dnaN (K32_46560): DNA polymerase III subunit beta [K02338; EC 2.7.7.7]
- K32_48090: DNA polymerase III subunit gamma/tau [K02343; EC 2.7.7.7]
- K32_43980: DNA polymerase III subunit delta [K02340; EC 2.7.7.7]
- K32_21500: DNA polymerase III subunit delta' [K02341; EC 2.7.7.7]
- polC (K32_37000): exonuclease [K02342; EC 2.7.7.7]
- dnaQ (K32_44140): DNA polymerase III subunit epsilon [K02342; EC 2.7.7.7]
- K32_15570: DNA polymerase III subunit chi [K02339; EC 2.7.7.7]
- priA (K32_42540): primosomal protein N' [K04066; EC 5.6.2.4]
